D-gluconate degradation in Fusarium duplospermum

Class: Carbohydrate acid metabolism. Proteins placed by automatic annotation (unreviewed entries).

Member: gluconokinase (EC 2.7.1.12). Genes: CEP54_009414 (A0A428PQX2), CEP54_008377 (A0A428PWB1)
  D-gluconate + ATP = 6-phospho-D-gluconate + ADP + H(+) [RHEA:19433]
